D-ribose degradation in Pseudomonas reinekei

Class: Carbohydrate metabolism. Proteins placed by automatic annotation (unreviewed entries).

Sub-pathway: D-ribose 5-phosphate from beta-D-ribopyranose
Step 1 of 2: D-ribose pyranase (EC 5.4.99.62). Genes: rbsD (BVK86_07725, A0A1H0I5P0)
  beta-D-ribopyranose = beta-D-ribofuranose [RHEA:25432]
Step 2 of 2: ribokinase (EC 2.7.1.15). Genes: rbsK (BVK86_07730, A0A1H0I694)
  D-ribose + ATP = D-ribose 5-phosphate + ADP + H(+) [RHEA:13697]

Not placed at a step:
Member: deoxyribokinase (EC 2.7.1.229). Genes: deoK (BVK86_07210, A0A1H0HZ05)
  2-deoxy-D-ribose + ATP = 2-deoxy-D-ribose 5-phosphate + ADP + H(+) [RHEA:30871]
